# Photosynthesis > photophosphorylation > chlororespiration > NADH dehydrogenase-like (NDH) complex > subcomplex A > component NdhI

Organism: Physcomitrium patens
Source: MapMan bin assignment (MapMan store resource 542)

Genes assigned to this bin (1):
- q6yxp9|ndhi_phypa

Identifier: 1.1.8.1.2.2
Parent bin: Photosynthesis > photophosphorylation > chlororespiration > NADH dehydrogenase-like (NDH) complex > subcomplex A
